MapMan bin: Amino acid metabolism > degradation > branched-chain amino acid > leucine
Species: Sorghum bicolor
Database: MapMan bin assignment (PLAZA 5.0)
Identifier: 4.2.7.5
Parent bin: Amino acid metabolism > degradation > branched-chain amino acid
Child terms with annotated genes: Amino acid metabolism > degradation > branched-chain amino acid > leucine > methylcrotonoyl-CoA carboxylase heterodimer (2); Amino acid metabolism > degradation > branched-chain amino acid > leucine > hydroxymethylglutaryl-CoA lyase (2); Amino acid metabolism > degradation > branched-chain amino acid > leucine > methylglutaconyl-CoA hydratase (2)

Amino acid metabolism > degradation > branched-chain amino acid > leucine > methylcrotonoyl-CoA carboxylase heterodimer (2):
LOC8075626, LOC8076667

Amino acid metabolism > degradation > branched-chain amino acid > leucine > hydroxymethylglutaryl-CoA lyase (2):
- LOC110433415 (hydroxymethylglutaryl-CoA lyase, mitochondrial-like)
- LOC8069272 (hydroxymethylglutaryl-CoA lyase, mitochondrial)

Amino acid metabolism > degradation > branched-chain amino acid > leucine > methylglutaconyl-CoA hydratase (2):
- LOC8073969 (probable enoyl-CoA hydratase 2, mitochondrial)
- LOC8073970 (probable enoyl-CoA hydratase 2, mitochondrial)
